Organism: Oceanibaculum indicum P24. Proteins placed by automatic annotation (unreviewed entries).

Sub-pathway: pyridoxine 5'-phosphate from D-erythrose 4-phosphate
Step 4 of 5: 4-hydroxythreonine-4-phosphate dehydrogenase (EC 1.1.1.262). Genes: pdxA (P24_09356, K2KFI4)
  4-(phosphooxy)-L-threonine + NAD(+) = 3-amino-2-oxopropyl phosphate + CO2 + NADH [RHEA:32275]
Step 5 of 5: pyridoxine 5'-phosphate synthase (EC 2.6.99.2). Genes: pdxJ (P24_10765, K2JJ74)
  3-amino-2-oxopropyl phosphate + 1-deoxy-D-xylulose 5-phosphate = pyridoxine 5'-phosphate + phosphate + 2 H2O + H(+) [RHEA:15265]

Pathway: pyridoxine 5'-phosphate biosynthesis (cofactor biosynthesis) in Oceanibaculum indicum P24.
